# Carbon fixation pathways in prokaryotes - Salipaludibacillus sp. LMS25
KEGG pathway slms00720
Organism: Salipaludibacillus sp. LMS25 (Prokaryotes > Bacteria > Bacilli > Salipaludibacillus)
The steps and any description are KEGG's general ones. This genome's genes are matched to them by orthology.
Class: Metabolism > Energy metabolism

Phosphate acetyltransferase-acetate kinase pathway, acetyl-CoA => acetate (module M00579, complete in this genome)
1. Acetyl-CoA <=> Acetyl phosphate. Acetyl-CoA + Orthophosphate <=> CoA + Acetyl phosphate (R00230, EC 2.3.1.8). Catalysed by phosphate acetyltransferase: pta (MM221_07195).
2. Acetyl phosphate <=> Acetate. ATP + Acetate <=> ADP + Acetyl phosphate (R00315, EC 2.7.2.1). Catalysed by acetate kinase: MM221_03155.

Reductive citrate cycle (Arnon-Buchanan cycle) (module M00173, partly present)
1. Acetyl-CoA => Pyruvate. 2 Reduced ferredoxin + Acetyl-CoA + CO2 + 2 H+ <=> 2 Oxidized ferredoxin + Pyruvate + CoA (R01196, EC 1.2.7.1, 1.2.7.11). Catalysed by pyruvate ferredoxin oxidoreductase alpha subunit: MM221_20765; pyruvate ferredoxin oxidoreductase gamma subunit: MM221_20760; 2-oxoglutarate/2-oxoacid ferredoxin oxidoreductase subunit alpha: MM221_00015; 2-oxoglutarate/2-oxoacid ferredoxin oxidoreductase subunit beta: MM221_00010.
2. Pyruvate => Phosphoenolpyruvate. Reaction R00199 or R00206. No gene is listed for this step.
3. Phosphoenolpyruvate => Oxaloacetate. Reaction R00345. No gene is listed for this step.
4. Oxaloacetate => (S)-Malate. (S)-Malate + NAD+ <=> Oxaloacetate + NADH + H+ (R00342, EC 1.1.1.37). Catalysed by malate dehydrogenase: mdh (MM221_03030).
5. (S)-Malate <=> Fumarate. (S)-Malate <=> Fumarate + H2O (R01082, EC 4.2.1.2). Catalysed by fumarate hydratase subunit alpha: MM221_11565; fumarate hydratase subunit beta: MM221_11570; fumarate hydratase, class II: MM221_10710, fumC (MM221_19520).
6. Fumarate <=> Succinate. Quinone + Succinate <=> Hydroquinone + Fumarate (R02164, EC 1.3.5.1). Catalysed by succinate dehydrogenase flavoprotein subunit: sdhA (MM221_02790); succinate dehydrogenase iron-sulfur subunit: sdhB (MM221_02785), MM221_11580; succinate dehydrogenase cytochrome b subunit: MM221_02795, MM221_11585.
7. Succinate => Succinyl-CoA. ATP + Succinate + CoA <=> ADP + Orthophosphate + Succinyl-CoA (R00405, EC 6.2.1.5). Catalysed by succinyl-CoA synthetase alpha subunit: sucD (MM221_00470); succinyl-CoA synthetase beta subunit: sucC (MM221_00475).
8. Succinyl-CoA => 2-Oxoglutarate. 2 Reduced ferredoxin + Succinyl-CoA + CO2 + 2 H+ <=> 2 Oxidized ferredoxin + 2-Oxoglutarate + CoA (R01197, EC 1.2.7.11, 1.2.7.3). Catalysed by 2-oxoglutarate/2-oxoacid ferredoxin oxidoreductase subunit alpha: MM221_00015; 2-oxoglutarate/2-oxoacid ferredoxin oxidoreductase subunit beta: MM221_00010.
9. 2-Oxoglutarate => Isocitrate. Isocitrate + NADP+ <=> 2-Oxoglutarate + CO2 + NADPH + H+ (R00267, EC 1.1.1.42). Catalysed by isocitrate dehydrogenase: icd (MM221_03035).
10. Isocitrate => cis-Aconitate. Isocitrate <=> cis-Aconitate + H2O (R01900, EC 4.2.1.3). Catalysed by aconitate hydratase: acnA (MM221_20900).
11. cis-Aconitate => Citrate. Citrate <=> cis-Aconitate + H2O (R01325, EC 4.2.1.3). Catalysed by aconitate hydratase: acnA.
12. Citrate => (3S)-Citryl-CoA. Reaction R01322. No gene is listed for this step.
13. (3S)-Citryl-CoA => Oxaloacetate + Acetyl-CoA. Reaction R00354. No gene is listed for this step.

Further reactions
Acetyl-CoA => Malonyl-CoA. ATP + Acetyl-CoA + HCO3- <=> ADP + Orthophosphate + Malonyl-CoA (R00742, EC 6.4.1.2). Catalysed by acetyl-CoA carboxylase, biotin carboxylase subunit: accC (MM221_18305); acetyl-CoA carboxylase carboxyl transferase subunit alpha: accA (MM221_03070); acetyl-CoA carboxylase carboxyl transferase subunit beta: accD (MM221_03075); acetyl-CoA carboxylase biotin carboxyl carrier protein: accB (MM221_18300).
Formate + Tetrahydrofolate => 10-Formyltetrahydrofolate. Tetrahydrofolate + Formate + ATP <=> ADP + Orthophosphate + 10-Formyltetrahydrofolate (R00943, EC 6.3.4.3). Catalysed by formate--tetrahydrofolate ligase: MM221_18945.
10-Formyltetrahydrofolate => 5,10-Methenyltetrahydrofolate. 5,10-Methenyltetrahydrofolate + H2O <=> 10-Formyltetrahydrofolate + H+ (R01655, EC 3.5.4.9). Catalysed by methylenetetrahydrofolate dehydrogenase (NADP+) / methenyltetrahydrofolate cyclohydrolase: folD (MM221_18320).
5,10-Methenyltetrahydrofolate => 5,10-Methylenetetrahydrofolate. 5,10-Methylenetetrahydrofolate + NADP+ <=> 5,10-Methenyltetrahydrofolate + NADPH (R01220, EC 1.5.1.5). Catalysed by methylenetetrahydrofolate dehydrogenase (NADP+) / methenyltetrahydrofolate cyclohydrolase: folD.
Acetate => Acetyl-CoA. ATP + Acetate + CoA <=> AMP + Diphosphate + Acetyl-CoA (R00235, EC 6.2.1.1). Catalysed by acetyl-CoA synthetase: acsA (MM221_04920), acsA (MM221_19510).

Modules complete in this genome
Phosphate acetyltransferase-acetate kinase pathway, acetyl-CoA => acetate (M00579)
